Pathway: Glycerophospholipid metabolism - Spiroplasma citri
KEGG pathway sck00564
Organism: Spiroplasma citri (Prokaryotes > Bacteria > Mycoplasmatota > Spiroplasma)
Projected from a reference pathway through KEGG orthologs, so not all of it need apply to this organism.
Class: Metabolism > Lipid metabolism

Reactions
Phosphatidate => CDP-diacylglycerol. CTP + Phosphatidate <=> Diphosphate + CDP-diacylglycerol (R01799, EC 2.7.7.41). Catalysed by phosphatidate cytidylyltransferase: cdsA (SCITRI_00481).
sn-Glycerol 3-phosphate <=> Glycerone phosphate. sn-Glycerol 3-phosphate + NAD+ <=> Glycerone phosphate + NADH + H+ (R00842, EC 1.1.1.94). Catalysed by glycerol-3-phosphate dehydrogenase (NAD(P)+): SCITRI_00426.
1-Acyl-sn-glycerol 3-phosphate => Phosphatidate. Phosphatidate + CoA <=> 1-Acyl-sn-glycerol 3-phosphate + Acyl-CoA (R02241, EC 2.3.1.51). Catalysed by 1-acyl-sn-glycerol-3-phosphate acyltransferase: plsC (SCITRI_00528).
sn-Glycerol 3-phosphate <=> Glycerone phosphate. sn-Glycerol 3-phosphate + NADP+ <=> Glycerone phosphate + NADPH + H+ (R00844, EC 1.1.1.94). Catalysed by glycerol-3-phosphate dehydrogenase (NAD(P)+): SCITRI_00426.
sn-Glycerol 3-phosphate => 1-Acyl-sn-glycerol 3-phosphate. Acyl phosphate + sn-Glycerol 3-phosphate <=> 1-Acyl-sn-glycerol 3-phosphate + Orthophosphate (R12241, EC 2.3.1.275). Catalysed by acyl phosphate:glycerol-3-phosphate acyltransferase: SCITRI_001007.
CDP-diacylglycerol => Phosphatidylglycerophosphate. CDP-diacylglycerol + sn-Glycerol 3-phosphate <=> CMP + Phosphatidylglycerophosphate (R01801, EC 2.7.8.5). Catalysed by CDP-diacylglycerol---glycerol-3-phosphate 3-phosphatidyltransferase: pgsA (SCITRI_00926).
Phosphatidylglycerol => Cardiolipin. 2 Phosphatidylglycerol <=> Cardiolipin + Glycerol (R07390, EC 2.7.8.-). Catalysed by cardiolipin synthase A/B: cls (SCITRI_001777).
